# Chromatin organisation > histone modifications > histone deacetylation > HD1 histone deacetylase family > HDA9-PWR deacetylation complex > HDA9 component

Organism: Ostreococcus lucimarinus
Source: MapMan bin assignment (Mercator4 X4, Ensembl Plants 39)

Genes assigned to this bin (1):
- Hda (histone deacetylase, probable)

Identifier: 12.3.2.1.4.1
Parent bin: Chromatin organisation > histone modifications > histone deacetylation > HD1 histone deacetylase family > HDA9-PWR deacetylation complex
